One subsystem of Gut microbiome atlas model msp_1644, a genome-scale metabolic model of unclassified Ruminococcaceae (metagenomic species pangenome msp_1644): 8 reactions.
The model file names no subsystems; reactions are grouped by the subsystem or pathway that their identifiers have in BiGG, VMH, KEGG or MetaCyc, so a group may be only a fragment of its pathway.

1. butyraldehyde:NAD+ oxidoreductase (CoA-acetylating), EC 1.2.1.10, 1.2.1.57
   NAD + CoA + Butanal => NADH + H+ + Butyryl-CoA  (cytosol)

2. 4-Hydroxybutanoate:NAD+ oxidoreductase, EC 1.1.1.61
   NADH + H+ + 4-Oxobutanoate => NAD + 4-Hydroxybutanoate  (cytosol)

3. acetyl-CoA: 4-hydroxybutanoate CoA transferase, EC 2.8.3.-
   Acetyl-CoA + 4-Hydroxybutanoate <=> Acetate + 4-Hydroxybutyryl-CoA  (cytosol)

4. 4-hydroxybutyryl-CoA dehydratase, EC 4.2.1.120
   4-Hydroxybutyryl-CoA <=> H2O + 3-Butenoyl-CoA  (cytosol)

5. Vinylacetyl-CoA delta3-delta2-isomerase, EC 5.3.3.3
   3-Butenoyl-CoA <=> Crotonyl-CoA  (cytosol)

6. Acetoin:NAD+ oxidoreductase, EC 1.1.1.5, 1.1.1.4
   NADH + H+ + DTYL => NAD + ACTN  (cytosol)

7. rxn02527, EC 1.1.1.-
   NADH + H+ + Butanal => NAD + n-Butanol  (cytosol)

8. rxn02528, EC 1.1.1.-
   NADPH + H+ + Butanal <=> NADP + n-Butanol  (cytosol)

Subsystem: Butanoate metabolism